Organism: Pectobacterium parmentieri. Proteins placed by automatic annotation (unreviewed entries).

Member: thymidylate synthase (EC 2.1.1.45). Genes: thyA (W5S_3398, A0A0H3IBW7)
  dUMP + (6R)-5,10-methylene-5,6,7,8-tetrahydrofolate = 7,8-dihydrofolate + dTMP [RHEA:12104]

Pathway: dTTP biosynthesis (pyrimidine metabolism) in Pectobacterium parmentieri.
